# RNA processing > pre-mRNA splicing > spliceosome assembly and disassembly > RNA helicase activities > RNA helicase (Prp22)

Organism: Brassica rapa
Source: MapMan bin assignment (PLAZA 5.0)

Genes assigned to this bin (2):
- BraA08t34674Z
- BraA09t39482Z

Identifier: 16.2.7.1.7
Parent bin: RNA processing > pre-mRNA splicing > spliceosome assembly and disassembly > RNA helicase activities
